A KEGG organism pathway
Organism: Actomonas lomoniglobus (Prokaryotes > Bacteria > Verrucomicrobiota > Actomonas)
Derived from the reference map by orthology, which does not show that the pathway is active here.

[Reaction sequence 1]
1. L-Glutamate => N-Acetyl-L-glutamate. Acetyl-CoA + L-Glutamate <=> CoA + N-Acetyl-L-glutamate (R00259, EC 2.3.1.1). Catalysed by glutamate N-acetyltransferase / amino-acid N-acetyltransferase: PXH66_16350; amino-acid N-acetyltransferase: argA (PXH66_11335).
2. N-Acetyl-L-glutamate => N-Acetyl-L-glutamate 5-phosphate. ATP + N-Acetyl-L-glutamate <=> ADP + N-Acetyl-L-glutamate 5-phosphate (R02649, EC 2.7.2.8). Catalysed by acetylglutamate kinase: argB (PXH66_16345).
3. N-Acetyl-L-glutamate 5-phosphate => N-Acetyl-L-glutamate 5-semialdehyde. N-Acetyl-L-glutamate 5-semialdehyde + Orthophosphate + NADP+ <=> N-Acetyl-L-glutamate 5-phosphate + NADPH + H+ (R03443, EC 1.2.1.38). Catalysed by N-acetyl-gamma-glutamyl-phosphate reductase: argC (PXH66_16695).
4. N-Acetyl-L-glutamate 5-semialdehyde => N-Acetylornithine. N-Acetylornithine + 2-Oxoglutarate <=> N-Acetyl-L-glutamate 5-semialdehyde + L-Glutamate (R02283, EC 2.6.1.11). Catalysed by acetylornithine/N-succinyldiaminopimelate aminotransferase: PXH66_16340.
5. N-Acetylornithine <=> L-Ornithine. N-Acetylornithine + L-Glutamate <=> L-Ornithine + N-Acetyl-L-glutamate (R02282, EC 2.3.1.35). Catalysed by glutamate N-acetyltransferase / amino-acid N-acetyltransferase: PXH66_16350.

[Reaction sequence 2]
1. Carbamoyl phosphate + L-Ornithine => L-Citrulline. Carbamoyl phosphate + L-Ornithine <=> Orthophosphate + L-Citrulline (R01398, EC 2.1.3.3). Catalysed by ornithine carbamoyltransferase: argF (PXH66_16335).
2. L-Citrulline + L-Aspartate => N-(L-Arginino)succinate. ATP + L-Citrulline + L-Aspartate <=> AMP + Diphosphate + N-(L-Arginino)succinate (R01954, EC 6.3.4.5). Catalysed by argininosuccinate synthase: PXH66_16325.
3. N-(L-Arginino)succinate => L-Arginine + Fumarate. N-(L-Arginino)succinate <=> Fumarate + L-Arginine (R01086, EC 4.3.2.1). Catalysed by argininosuccinate lyase: argH (PXH66_11915).

[Reaction sequence 3 (genes listed for only part of it)]
1. Ammonia => L-Glutamine. ATP + L-Glutamate + Ammonia <=> ADP + Orthophosphate + L-Glutamine (R00253, EC 6.3.1.2). Catalysed by glutamine synthetase: PXH66_03615.
2. L-Glutamine => Carbamoyl phosphate. 2 ATP + L-Glutamine + HCO3- + H2O <=> 2 ADP + Orthophosphate + L-Glutamate + Carbamoyl phosphate (R00575, EC 6.3.5.5). Catalysed by carbamoyl-phosphate synthase large subunit: carB (PXH66_16255); carbamoyl-phosphate synthase small subunit: carA (PXH66_06015).
3. Carbamoyl phosphate => L-Citrulline. Reaction R01398 (argF), as in step 1 of reaction sequence 2.
4. L-Citrulline => N-(L-Arginino)succinate. Reaction R01954 (PXH66_16325), as in step 2 of reaction sequence 2.
5. N-(L-Arginino)succinate => L-Arginine. Reaction R01086 (argH), as in step 3 of reaction sequence 2.
6. L-Arginine => CO2 + Ammonia. Reaction R13308. No gene is listed for this step.

[Further reactions]
L-Glutamate <=> Ammonia. L-Glutamate + NAD+ + H2O <=> 2-Oxoglutarate + Ammonia + NADH + H+ (R00243, EC 1.4.1.3). Catalysed by glutamate dehydrogenase (NAD(P)+): PXH66_11430.
L-Glutamate <=> Ammonia. L-Glutamate + NADP+ + H2O <=> 2-Oxoglutarate + Ammonia + NADPH + H+ (R00248, EC 1.4.1.3). Catalysed by glutamate dehydrogenase (NAD(P)+): PXH66_11430.
L-Glutamine => Ammonia. L-Glutamine + H2O <=> L-Glutamate + Ammonia (R00256, EC 3.5.1.2, 6.3.5.5). Catalysed by glutaminase: PXH66_21170; carbamoyl-phosphate synthase large subunit: carB; carbamoyl-phosphate synthase small subunit: carA.
Urea <=> Urea-1-carboxylate. ATP + Urea + HCO3- <=> ADP + Orthophosphate + Urea-1-carboxylate (R00774, EC 6.3.4.6). Catalysed by urea/guanidine carboxylase: uca (PXH66_21385).
Urea-1-carboxylate => CO2. Urea-1-carboxylate + H2O <=> 2 CO2 + 2 Ammonia (R00005, EC 3.5.1.54). Catalysed by allophanate hydrolase: atzF (PXH66_03455).
Urea => Ammonia + HCO3-. Urea + 2 H2O <=> HCO3- + 2 Ammonia (R13420, EC 3.5.1.5). Catalysed by urease subunit alpha: ureC (PXH66_21350); urease subunit beta: PXH66_21345; urease subunit gamma: PXH66_21340.
2-Oxoglutarate => L-Glutamate. L-Aspartate + 2-Oxoglutarate <=> Oxaloacetate + L-Glutamate (R00355, EC 2.6.1.1). Catalysed by aspartate aminotransferase: PXH66_06230.

This pathway is Arginine biosynthesis - Actomonas lomoniglobus.
KEGG pathway slom00220
Class: Metabolism > Amino acid metabolism

[Modules complete in this genome]
Ornithine biosynthesis, glutamate => ornithine (M00028)
Arginine biosynthesis, ornithine => arginine (M00844)
